D-tagatose 6-phosphate degradation in Alkalibacterium gilvum

Class: Carbohydrate metabolism. Proteins placed by automatic annotation (unreviewed entries).

Sub-pathway: D-glyceraldehyde 3-phosphate and glycerone phosphate from D-tagatose 6-phosphate
Step 1 of 2: tagatose-6-phosphate kinase (EC 2.7.1.144). Genes: SAMN04488113_101204 (A0A1H6R3P2), SAMN04488113_10382 (A0A1H6RVF0), SAMN04488113_10494 (A0A1H6RXK7)
  D-tagatofuranose 6-phosphate + ATP = D-tagatofuranose 1,6-bisphosphate + ADP + H(+) [RHEA:12420]
Step 2 of 2: tagatose-bisphosphate aldolase (EC 4.1.2.40). Genes: lacD (SAMN04488113_10381, A0A1H6RL21), lacD (SAMN04488113_10493, A0A1H6RTT3)
  D-tagatofuranose 1,6-bisphosphate = D-glyceraldehyde 3-phosphate + dihydroxyacetone phosphate [RHEA:22948]
